Organism: Sorghum bicolor
Source: MapMan bin assignment (PLAZA 5.0)

P-coumaroyl-CoA biosynthesis (22):
LOC8079391, LOC8066170, LOC8062265, LOC8071669, LOC8077870, LOC8085395, LOC8066167, LOC8066166, LOC8082428, LOC8082928, LOC8057145, LOC8074774, LOC8066169, LOC8054283, LOC8054282, LOC8065053, LOC8059757, LOC8059831, LOC8058452, LOC8073882, LOC8062467, LOC8076911

Flavonoid biosynthesis (51):
- LOC110429758 (probable chalcone--flavonone isomerase 3)
- LOC110434686 (3-ketoacyl-CoA thiolase 2, peroxisomal-like)
- LOC8054733 (polyphenol oxidase, chloroplastic)
- LOC8056468 (flavonoid 3'-monooxygenase)
- LOC8056609 (polyphenol oxidase I, chloroplastic)
- LOC8056975 (chalcone synthase 5)
- LOC8056976 (chalcone synthase 4)
- LOC8057048 (chalcone--flavonone isomerase)
- LOC8057594 (polyphenol oxidase I, chloroplastic)
- LOC8057682 (protein DOWNY MILDEW RESISTANCE 6)
- LOC8058202 (dihydroflavonol 4-reductase)
- LOC8058203 (dihydroflavonol 4-reductase)
- LOC8058814 (protein DOWNY MILDEW RESISTANCE 6)
- LOC8059276 (3-ketoacyl-CoA thiolase 2, peroxisomal)
- LOC8064814 (chalcone synthase 2)
- LOC8064815 (chalcone synthase 2)
- LOC8064816 (chalcone synthase 2)
- LOC8064817 (chalcone synthase 1)
- LOC8064818 (chalcone synthase 3)
- LOC8064819 (chalcone synthase 7)
- LOC8064820 (chalcone synthase 6)
- LOC8065445 (anthocyanidin 3-O-glucosyltransferase)
- LOC8067033 (UDP-glycosyltransferase 89B2)
- LOC8067222 (acetyl-CoA carboxylase 1)
- LOC8067646 (cytochrome P450 93A3)
- LOC8067652 (polyphenol oxidase, chloroplastic)
- LOC8067789 (acetyl-CoA carboxylase 2)
- LOC8069670 (chalcone synthase 1)
- LOC8070594 (flavonoid 3'-monooxygenase)
- LOC8070599 (flavonoid 3'-monooxygenase)
- LOC8071138 (polyphenol oxidase I, chloroplastic)
- LOC8071139 (polyphenol oxidase II, chloroplastic)
- LOC8071140 (polyphenol oxidase I, chloroplastic)
- LOC8072081 (3-hydroxyisobutyryl-CoA hydrolase-like protein 5)
- LOC8072541 (flavonoid 3'-monooxygenase)
- LOC8074150 (leucoanthocyanidin dioxygenase)
- LOC8075972 (dihydroflavonol 4-reductase)
- LOC8076097 (dihydroflavonol 4-reductase)
- LOC8076394 (UDP-glycosyltransferase 89B2)
- LOC8079268 (polyphenol oxidase I, chloroplastic)
- LOC8079588 (UDP-glycosyltransferase 89B1)
- LOC8079593 (UDP-glycosyltransferase 89B1)
- LOC8081542 (anthocyanidin 3-O-glucosyltransferase)
- LOC8082444 (cytochrome P450 93A3)
- LOC8082549 (uncharacterized LOC8082549)
- LOC8085720 (protein DOWNY MILDEW RESISTANCE 6)
- Sobic.001G262400
- Sobic.003G021700
- Sobic.003G384300
- Sobic.004G200833
- Sobic.006G254000

Coumarin biosynthesis (1):
LOC8069169

MapMan bin: Secondary metabolism > phenolics
Identifier: 9.2
Parent bin: Secondary metabolism
Child terms with annotated genes: Secondary metabolism > phenolics > p-coumaroyl-CoA biosynthesis (22); Secondary metabolism > phenolics > flavonoid biosynthesis (51); Secondary metabolism > phenolics > coumarin biosynthesis (1)
